Araha.28487s0001 targets
Arabidopsis halleri, PlantRegMap

Method: promoter scan with the factor's binding motif, no further support

Genes with the motif in their promoter (272):
Araha.20856s0002, Araha.14169s0016, Araha.33007s0001, Araha.0602s0001, Araha.51704s0005, Araha.1718s0001, Araha.9823s0001, Araha.1545s0002, Araha.4954s0014, Araha.15691s0003, Araha.26432s0002, Araha.63253s0001, Araha.32082s0001, Araha.23451s0002, Araha.5366s0007, Araha.11010s0006, Araha.11611s0001, Araha.3837s0006, Araha.33965s0002, Araha.27816s0001, Araha.1947s0003, Araha.0746s0002, Araha.2389s0020, Araha.52224s0001, Araha.4954s0010,
Araha.22085s0009, Araha.21367s0001, Araha.25436s0002, Araha.11074s0005, Araha.21846s0001, Araha.28244s0003, Araha.6249s0005, Araha.3353s0006, Araha.13532s0010, Araha.5534s0012, Araha.19012s0002, Araha.2167s0004, Araha.1433s0011, Araha.2050s0009, Araha.12732s0003, Araha.1433s0007, Araha.22087s0002, Araha.27367s0001, Araha.9110s0002, Araha.5970s0009, Araha.62927s0003, Araha.5715s0011, Araha.4571s0002, Araha.4486s0002, Araha.0887s0005,
Araha.1542s0004, Araha.2699s0016, Araha.31673s0018, Araha.2716s0001, Araha.20392s0001, Araha.35031s0003, Araha.7223s0003, Araha.0298s0007, Araha.47425s0003, Araha.3811s0001, Araha.4168s0012, Araha.11010s0008, Araha.12792s0001, Araha.1906s0020, Araha.2722s0010, Araha.2271s0002, Araha.5506s0001, Araha.11948s0001, Araha.63232s0001, Araha.2734s0004, Araha.24867s0014, Araha.24127s0013, Araha.2965s0003, Araha.10371s0004, Araha.6538s0010,
Araha.45412s0005, Araha.24247s0003, Araha.6396s0014, Araha.47291s0003, Araha.4080s0006, Araha.21372s0008, Araha.3205s0015, Araha.11355s0007, Araha.24635s0011, Araha.8074s0002, Araha.2292s0011, Araha.12285s0009, Araha.15606s0002, Araha.7875s0002, Araha.4235s0022, Araha.13924s0005, Araha.11756s0226, Araha.9065s0002, Araha.11756s0356, Araha.24027s0001, Araha.6170s0001, Araha.4425s0030, Araha.1610s0002, Araha.3055s0002, Araha.4629s0013,
Araha.2310s0016, Araha.11582s0001, Araha.11756s0008, Araha.11582s0002, Araha.27704s0001, Araha.12073s0012, Araha.45552s0001, Araha.11756s0105, Araha.8269s0002, Araha.54754s0002, Araha.69440s0001, Araha.6424s0001, Araha.24127s0012, Araha.13516s0016, Araha.11900s0007, Araha.5580s0003, Araha.21010s0017, Araha.2084s0011, Araha.2875s0001, Araha.3761s0003, Araha.3287s0022, Araha.11756s0259, Araha.1853s0004, Araha.36475s0001, Araha.5777s0002,
Araha.9375s0001, Araha.6032s0008, Araha.6343s0004, Araha.24506s0004, Araha.5897s0001, Araha.9459s0001, Araha.4647s0014, Araha.4706s0040, Araha.7406s0013, Araha.5344s0003, Araha.1786s0002, Araha.11756s0104, Araha.3362s0041, Araha.5340s0001, Araha.25197s0003, Araha.20237s0001, Araha.45194s0003, Araha.5154s0004, Araha.56372s0002, Araha.15521s0014, Araha.20926s0002, Araha.4736s0003, Araha.9247s0001, Araha.44080s0002, Araha.16265s0006,
Araha.0764s0001, Araha.11074s0003, Araha.2792s0004, Araha.1433s0010, Araha.7283s0012, Araha.28595s0001, Araha.1612s0025, Araha.3134s0016, Araha.33597s0001, Araha.26107s0001, Araha.0238s0005, Araha.65784s0001, Araha.16776s0002, Araha.5988s0007, Araha.0602s0012, Araha.11462s0001, Araha.1061s0002, Araha.7578s0005, Araha.13660s0016, Araha.2866s0002, Araha.14813s0004, Araha.19488s0001, Araha.50753s0004, Araha.21478s0004, Araha.8466s0003,
Araha.6339s0001, Araha.2676s0001, Araha.20926s0003, Araha.51737s0002, Araha.2152s0008, Araha.16804s0004, Araha.3597s0017, Araha.8233s0001, Araha.16777s0002, Araha.2499s0004, Araha.1433s0006, Araha.0363s0001, Araha.24446s0002, Araha.2991s0003, Araha.13949s0002, Araha.19157s0001, Araha.15691s0004, Araha.17825s0002, Araha.10529s0001, Araha.16261s0002, Araha.2965s0005, Araha.0183s0003, Araha.5259s0006, Araha.51616s0001, Araha.0602s0011,
Araha.5280s0001, Araha.30709s0003, Araha.6365s0015, Araha.24789s0001, Araha.0238s0003, Araha.4629s0001, Araha.17078s0002, Araha.0298s0008, Araha.38133s0001, Araha.6022s0015, Araha.7875s0003, Araha.13184s0016, Araha.4425s0013, Araha.10191s0008, Araha.13773s0004, Araha.61158s0004, Araha.1975s0002, Araha.9027s0003, Araha.25299s0002, Araha.20031s0002, Araha.70250s0001, Araha.25013s0002, Araha.3362s0056, Araha.6729s0003, Araha.1523s0010,
Araha.12605s0004, Araha.8092s0025, Araha.23081s0003, Araha.0306s0004, Araha.5052s0032, Araha.0887s0004, Araha.8608s0003, Araha.10135s0006, Araha.15891s0001, Araha.11864s0001, Araha.2616s0002, Araha.1612s0006, Araha.31673s0013, Araha.11756s0414, Araha.16573s0001, Araha.10371s0003, Araha.4619s0002, Araha.8092s0009, Araha.3367s0002, Araha.27852s0001, Araha.61158s0003, Araha.33728s0001, Araha.1138s0004, Araha.3761s0005, Araha.24867s0013,
Araha.4673s0006, Araha.3012s0001, Araha.2717s0007, Araha.9087s0007, Araha.23939s0001, Araha.1252s0005, Araha.2759s0007, Araha.42864s0002, Araha.1742s0009, Araha.8092s0023, Araha.6098s0004, Araha.59913s0001, Araha.33190s0001, Araha.1421s0003, Araha.16057s0003, Araha.12200s0002, Araha.2193s0003, Araha.3105s0007, Araha.4531s0006, Araha.6365s0003, Araha.14499s0004, Araha.2415s0005
